Organism: Aspergillus luchuensis. Proteins placed by automatic annotation (unreviewed entries).

Member: phosphatidylethanolamine N-methyltransferase (EC 2.1.1.17). Genes: CHO2 (AKAW2_60147A, A0A146FTU6)
  a 1,2-diacyl-sn-glycero-3-phosphoethanolamine + S-adenosyl-L-methionine = a 1,2-diacyl-sn-glycero-3-phospho-N-methylethanolamine + S-adenosyl-L-homocysteine + H(+) [RHEA:11164]
Member: phosphatidyl-N-methylethanolamine N-methyltransferase (EC 2.1.1.71). Genes: OPI3 (AKAW2_30926A, A0A7R7WW27)
  a 1,2-diacyl-sn-glycero-3-phospho-N-methylethanolamine + S-adenosyl-L-methionine = a 1,2-diacyl-sn-glycero-3-phospho-N,N-dimethylethanolamine + S-adenosyl-L-homocysteine + H(+) [RHEA:32735]
  a 1,2-diacyl-sn-glycero-3-phospho-N,N-dimethylethanolamine + S-adenosyl-L-methionine = a 1,2-diacyl-sn-glycero-3-phosphocholine + S-adenosyl-L-homocysteine + H(+) [RHEA:32739]

Pathway: phosphatidylcholine biosynthesis (phospholipid metabolism) in Aspergillus luchuensis.
